Peptidoglycan biosynthesis in Octadecabacter arcticus 238

Class: Cell wall biogenesis. Proteins placed by automatic annotation (unreviewed entries).

Member: D-alanine--D-alanine ligase (EC 6.3.2.4). Genes: ddl (OA238_c25770, M9RJ62)
  2 D-alanine + ATP = D-alanyl-D-alanine + ADP + phosphate + H(+) [RHEA:11224]
Member: UDP-N-acetylmuramate dehydrogenase (EC 1.3.1.98). Genes: murB (OA238_c25780, M9RS31)
  UDP-N-acetyl-alpha-D-muramate + NADP(+) = UDP-N-acetyl-3-O-(1-carboxyvinyl)-alpha-D-glucosamine + NADPH + H(+) [RHEA:12248]
Member: glutamate racemase (EC 5.1.1.3). Genes: murI (OA238_c11950, M9RGQ0)
  L-glutamate = D-glutamate [RHEA:12813]
Member: UDP-N-acetylmuramoyl-L-alanine--D-glutamate ligase (EC 6.3.2.9). Genes: murD (OA238_c25840, M9RQA4)
  UDP-N-acetyl-alpha-D-muramoyl-L-alanine + D-glutamate + ATP = UDP-N-acetyl-alpha-D-muramoyl-L-alanyl-D-glutamate + ADP + phosphate + H(+) [RHEA:16429]
Member: UDP-N-acetylglucosamine 1-carboxyvinyltransferase (EC 2.5.1.7). Genes: murA (OA238_c23880, M9RIS0)
  phosphoenolpyruvate + UDP-N-acetyl-alpha-D-glucosamine = UDP-N-acetyl-3-O-(1-carboxyvinyl)-alpha-D-glucosamine + phosphate [RHEA:18681]
Member: UDP-N-acetylmuramate--L-alanine ligase (EC 6.3.2.8). Genes: murC (OA238_c25790, M9RQA0)
  UDP-N-acetyl-alpha-D-muramate + L-alanine + ATP = UDP-N-acetyl-alpha-D-muramoyl-L-alanine + ADP + phosphate + H(+) [RHEA:23372]
Member: UDP-N-acetylmuramoyl-L-alanyl-D-glutamate--2,6-diaminopimelate ligase (EC 6.3.2.13). Genes: murE (OA238_c07800, M9RFR5)
  UDP-N-acetyl-alpha-D-muramoyl-L-alanyl-D-glutamate + meso-2,6-diaminopimelate + ATP = UDP-N-acetyl-alpha-D-muramoyl-L-alanyl-gamma-D-glutamyl-meso-2,6-diaminopimelate + ADP + phosphate + H(+) [RHEA:23676]
Member: peptidoglycan glycosyltransferase (EC 2.4.99.28). Genes: ponA (OA238_c01540, M9RFA9), mrdB (OA238_c08500, M9RH28), mrcA (OA238_c11490, M9RNG5), mtgA (OA238_c46890, M9RQS7)
  [GlcNAc-(1->4)-Mur2Ac(oyl-L-Ala-gamma-D-Glu-L-Lys-D-Ala-D-Ala)](n)-di-trans,octa-cis-undecaprenyl diphosphate + beta-D-GlcNAc-(1->4)-Mur2Ac(oyl-L-Ala-gamma-D-Glu-L-Lys-D-Ala-D-Ala)-di-trans,octa-cis-undecaprenyl diphosphate = [GlcNAc-(1->4)-Mur2Ac(oyl-L-Ala-gamma-D-Glu-L-Lys-D-Ala-D-Ala)](n+1)-di-trans,octa-cis-undecaprenyl diphosphate + di-trans,octa-cis-undecaprenyl diphosphate + H(+) [RHEA:23708]
Member: UDP-N-acetylmuramoyl-tripeptide--D-alanyl-D-alanine ligase (EC 6.3.2.10). Genes: murF (OA238_c07810, M9RGY7)
  D-alanyl-D-alanine + UDP-N-acetyl-alpha-D-muramoyl-L-alanyl-gamma-D-glutamyl-meso-2,6-diaminopimelate + ATP = UDP-N-acetyl-alpha-D-muramoyl-L-alanyl-gamma-D-glutamyl-meso-2,6-diaminopimeloyl-D-alanyl-D-alanine + ADP + phosphate + H(+) [RHEA:28374]
Member: phospho-N-acetylmuramoyl-pentapeptide-transferase (EC 2.7.8.13). Genes: mraY (OA238_c07820, M9REJ8)
  UDP-N-acetyl-alpha-D-muramoyl-L-alanyl-gamma-D-glutamyl-meso-2,6-diaminopimeloyl-D-alanyl-D-alanine + di-trans,octa-cis-undecaprenyl phosphate = di-trans,octa-cis-undecaprenyl diphospho-N-acetyl-alpha-D-muramoyl-L-alanyl-D-glutamyl-meso-2,6-diaminopimeloyl-D-alanyl-D-alanine + UMP [RHEA:28386]
Member: undecaprenyldiphospho-muramoylpentapeptide beta-N-acetylglucosaminyltransferase (EC 2.4.1.227). Genes: murG (OA238_c25800, M9RKA7)
  di-trans,octa-cis-undecaprenyl diphospho-N-acetyl-alpha-D-muramoyl-L-alanyl-D-glutamyl-meso-2,6-diaminopimeloyl-D-alanyl-D-alanine + UDP-N-acetyl-alpha-D-glucosamine = di-trans,octa-cis-undecaprenyl diphospho-[N-acetyl-alpha-D-glucosaminyl-(1->4)]-N-acetyl-alpha-D-muramoyl-L-alanyl-D-glutamyl-meso-2,6-diaminopimeloyl-D-alanyl-D-alanine + UDP + H(+) [RHEA:31227]
Other members. Genes: mviN (OA238_c04620, M9RG33), OA238_c11740 (M9RGM3), dacC1 (OA238_c26380, M9RKF6), OA238_c21890 (M9RKG0), OA238_c35080 (M9RMU5), OA238_c41150 (M9RPD4), OA238_c44520 (M9RQ70), OA238_c40840 (M9RU37)
